Organism: Micromonospora cremea. Proteins placed by automatic annotation (unreviewed entries).

Sub-pathway: L-homoserine from L-aspartate
Step 1 of 3: aspartate kinase (EC 2.7.2.4). Genes: SAMN04489832_4473 (A0A1N5ZUU5)
  L-aspartate + ATP = 4-phospho-L-aspartate + ADP [RHEA:23776]
Step 2 of 3: aspartate-semialdehyde dehydrogenase (EC 1.2.1.11). Genes: asd (SAMN04489832_3572, A0A1N5Z2P6), asd (SAMN04489832_4472, A0A1N5ZUU3)
  L-aspartate 4-semialdehyde + phosphate + NADP(+) = 4-phospho-L-aspartate + NADPH + H(+) [RHEA:24284]
Step 3 of 3: homoserine dehydrogenase (EC 1.1.1.3). Genes: SAMN04489832_3690 (A0A1N5Z6Z7)
  L-homoserine + NAD(+) = L-aspartate 4-semialdehyde + NADH + H(+) [RHEA:15757]
  L-homoserine + NADP(+) = L-aspartate 4-semialdehyde + NADPH + H(+) [RHEA:15761]

Sub-pathway: L-methionine from L-homocysteine (MetH route)
Step 1 of 1: methionine synthase (EC 2.1.1.13). Genes: SAMN04489832_1347 (A0A1N5V5A5)
  (6S)-5-methyl-5,6,7,8-tetrahydrofolate + L-homocysteine = (6S)-5,6,7,8-tetrahydrofolate + L-methionine [RHEA:11172]

Pathway: L-methionine biosynthesis via de novo pathway (amino-acid biosynthesis) in Micromonospora cremea.
